Propanoate degradation in Quadrisphaera setariae

Class: Organic acid metabolism. Proteins placed by automatic annotation (unreviewed entries).

Member: aconitate hydratase (EC 4.2.1.3). Genes: FMM08_21265 (A0A5C8Z4C7)
  citrate = D-threo-isocitrate [RHEA:10336]
Member: methylisocitrate lyase (EC 4.1.3.30). Genes: prpB (FMM08_21605, A0A5C8Z2F7)
  (2S,3R)-3-hydroxybutane-1,2,3-tricarboxylate = pyruvate + succinate [RHEA:16809]
Member: 3-isopropylmalate dehydratase (EC 4.2.1.33). Genes: leuC (FMM08_15965, A0A5C8ZBN3)
  (2R,3S)-3-isopropylmalate = (2S)-2-isopropylmalate [RHEA:32287]
